EMBL GEMs Arcobacter anaerophilus IR 1: Lysine metabolism
Organism: Arcobacter anaerophilus IR 1
6 reactions and 4 genes.
The model file names no subsystems; reactions are grouped by the subsystem or pathway that their identifiers have in BiGG, VMH, KEGG or MetaCyc, so a group may be only a fragment of its pathway.

reaction | equation | compartment | EC | gene rule | PMID
LYSMO: Lysine oxygenase | L-Lysine + O2 -> CO2 + H+ + H2O + 5-Aminopentanamide | cytosol | 1.13.12.2 | - | -
APENTAMAH | H2O + 5-Aminopentanamide -> 5-Aminopentanoate + Ammonia | cytosol | 3.5.1.30 | - | -
APTNAT: 5-aminopentanoate:2-oxoglutarate aminotransferase | 2-Oxoglutarate + 5-Aminopentanoate <-> L-Glutamate + 5-Oxopentanoate | cytosol | 2.6.1.48 | WP_044418738.1 | -
OXPTNDH: Glutarate-semialdehyde:NAD+ oxidoreductase | H2O + Nicotinamide adenine dinucleotide + 5-Oxopentanoate -> 2 H+ + Nicotinamide adenine dinucleotide - reduced + Glutarate | cytosol | 1.2.1.20 | WP_044417281.1 or WP_044418248.1 | -
GLCOAS: Glutaryl-CoA synthetase | ATP + Coenzyme A + Glutarate -> ADP + Phosphate + Glutaryl-CoA | cytosol | 6.2.1.6 | WP_044417279.1 | -
GLUTCOADHc: Glutaryl-CoA dehydrogenase (citosol) | Flavin adenine dinucleotide oxidized + H+ + Glutaryl-CoA -> Crotonoyl-CoA + CO2 + Flavin adenine dinucleotide reduced | cytosol | 1.3.99.7 | - | -

Genes: WP_044418738.1, WP_044417279.1, WP_044417281.1, WP_044418248.1